Other glycan degradation - Ursus arctos (brown bear)
KEGG pathway uah00511
Organism: Ursus arctos (brown bear) (Eukaryotes > Animals > Mammals > Carnivora)
Projected from a reference pathway through KEGG orthologs, so not all of it need apply to this organism.
Class: Metabolism > Glycan biosynthesis and metabolism

Genes:
  NEU1 (113243747): sialidase-1 [K01186; EC 3.2.1.18]
  NEU4 (113248452): sialidase-4 [K12357; EC 3.2.1.18]
  NEU3 (113269322): sialidase-3 isoform X2 [K12357; EC 3.2.1.18]
  NEU2 (113250336): sialidase-2 isoform X1 [K12357; EC 3.2.1.18]
  GLB1 (113253756): beta-galactosidase isoform X1 [K12309; EC 3.2.1.23]
  HEXA (113240939): beta-hexosaminidase subunit alpha isoform X1 [K12373; EC 3.2.1.52]
  HEXB (113255209): beta-hexosaminidase subunit beta [K12373; EC 3.2.1.52]
  HEXD (113244471): hexosaminidase D isoform X1 [K14459; EC 3.2.1.52]
  MAN2C1 (113240990): alpha-mannosidase 2C1 [K01191; EC 3.2.1.24]
  MAN2B1 (113247191): lysosomal alpha-mannosidase isoform X2 [K12311; EC 3.2.1.24]
  113266691: epididymis-specific alpha-mannosidase [K12312; EC 3.2.1.24]
  125280964: epididymis-specific alpha-mannosidase-like [K12312; EC 3.2.1.24]
  MANBA (113263100): beta-mannosidase isoform X1 [K01192; EC 3.2.1.25]
  ENGASE (113244550): cytosolic endo-beta-N-acetylglucosaminidase isoform X1 [K01227; EC 3.2.1.96]
  FUCA2 (113259509): plasma alpha-L-fucosidase isoform X1 [K01206; EC 3.2.1.51]
  FUCA1 (113268513): tissue alpha-L-fucosidase isoform X1 [K01206; EC 3.2.1.51]
  AGA (113262234): N(4)-(beta-N-acetylglucosaminyl)-L-asparaginase isoform X1 [K01444; EC 3.5.1.26]
  GBA1 (113245275): lysosomal acid glucosylceramidase isoform X1 [K01201; EC 3.2.1.45]
  GBA2 (113260467): non-lysosomal glucosylceramidase isoform X1 [K17108; EC 3.2.1.45]

Related pathways:
  N-Glycan biosynthesis; Glycosphingolipid biosynthesis - ganglio series
